# Protein homeostasis > proteolysis > metallopeptidase activities > M16 families

Organism: Capsicum annuum
Source: MapMan bin assignment (PLAZA 5.0)

Protein homeostasis > proteolysis > metallopeptidase activities > M16 families > peptidase (PQQL-like) (1):
CAN.G1241.9

Protein homeostasis > proteolysis > metallopeptidase activities > M16 families > peptidase (Nardilysin-like) (2):
CAN.G676.66, CAN.G676.67

Identifier: 19.4.5.4
Parent bin: Protein homeostasis > proteolysis > metallopeptidase activities
Child terms with annotated genes: Protein homeostasis > proteolysis > metallopeptidase activities > M16 families > peptidase (PQQL-like) (1); Protein homeostasis > proteolysis > metallopeptidase activities > M16 families > peptidase (Nardilysin-like) (2)
